Photosynthesis > photophosphorylation > linear electron flow > ferredoxin-NADP reductase (FNR) activity > ferredoxin-NADP oxidoreductase
Vaccinium macrocarpon, MapMan bin assignment (PLAZA 5.0)

Identifier: 1.1.5.2.1
Parent bin: Photosynthesis > photophosphorylation > linear electron flow > ferredoxin-NADP reductase (FNR) activity

Genes assigned to this bin (2):
- vmacro22138
- vmacro18411
